Organism: Paenibacillus bovis. Proteins placed by automatic annotation (unreviewed entries).

Member: glutathione gamma-glutamate hydrolase (EC 3.4.19.13); gamma-glutamyltransferase (EC 2.3.2.2). Genes: AR543_10855 (A0A172ZM89)
  an S-substituted glutathione + H2O = an S-substituted L-cysteinylglycine + L-glutamate [RHEA:59468]
  an N-terminal (5-L-glutamyl)-[peptide] + an alpha-amino acid = 5-L-glutamyl amino acid + an N-terminal L-alpha-aminoacyl-[peptide] [RHEA:23904]
  glutathione + H2O = L-cysteinylglycine + L-glutamate [RHEA:28807]

Pathway: glutathione metabolism (sulfur metabolism) in Paenibacillus bovis.
